Organism: Kaistella flava (ex Peng et al. 2021). Proteins placed by automatic annotation (unreviewed entries).

Sub-pathway: D-glyceraldehyde 3-phosphate and beta-D-fructose 6-phosphate from D-ribose 5-phosphate and D-xylulose 5-phosphate (non-oxidative stage)
Step 2 of 3: transaldolase (EC 2.2.1.2). Genes: fsa (Q73A0000_01440, A0A7M2Y644), tal (Q73A0000_16445, A0A7M2YDV8)
  D-sedoheptulose 7-phosphate + D-glyceraldehyde 3-phosphate = D-erythrose 4-phosphate + beta-D-fructose 6-phosphate [RHEA:17053]

Sub-pathway: D-ribulose 5-phosphate from D-glucose 6-phosphate (oxidative stage)
Step 1 of 3: glucose-6-phosphate dehydrogenase (NADP(+)) (EC 1.1.1.49); glucose-6-phosphate dehydrogenase [NAD(P)(+)] (EC 1.1.1.363). Genes: zwf (Q73A0000_16460, A0A7M2YC40)
  D-glucose 6-phosphate + NADP(+) = 6-phospho-D-glucono-1,5-lactone + NADPH + H(+) [RHEA:15841]
Step 2 of 3: 6-phosphogluconolactonase (EC 3.1.1.31). Genes: pgl (Q73A0000_16465, A0A7M2YC45)
  6-phospho-D-glucono-1,5-lactone + H2O = 6-phospho-D-gluconate + H(+) [RHEA:12556]
Step 3 of 3: phosphogluconate dehydrogenase (NADP(+)-dependent, decarboxylating) (EC 1.1.1.44). Genes: gndA (Q73A0000_16455, A0A7M2YCK9)
  6-phospho-D-gluconate + NADP(+) = D-ribulose 5-phosphate + CO2 + NADPH [RHEA:10116]

Pathway: pentose phosphate pathway (carbohydrate degradation) in Kaistella flava (ex Peng et al. 2021).
